Tyrosine metabolism in unclassified Lachnospiraceae (metagenomic species pangenome msp_0579)
Subsystem of Gut microbiome atlas model msp_0579, a genome-scale metabolic model of unclassified Lachnospiraceae (metagenomic species pangenome msp_0579). It holds 3 reactions.
The model file names no subsystems; reactions are grouped by the subsystem or pathway that their identifiers have in BiGG, VMH, KEGG or MetaCyc, so a group may be only a fragment of its pathway.

1. rxn01203, EC 4.1.2.-
   2,4-Dihydroxyhept-2-enedioate → Pyruvate + 4-Oxobutanoate  (cytosol)

2. 4-Hydroxyphenylacetate:CoA ligase (AMP-forming), EC 6.2.1.30, 6.2.1.-
   ATP + CoA + H+ + 4-Hydroxyphenylacetate → PPi + AMP + 4-Hydroxyphenylacetyl-CoA  (cytosol)

3. 3,4-Dihydroxyphenylethyleneglycol:NAD+ oxidoreductase, EC 1.1.1.1
   NADH + H+ + 3,4-Dihydroxymandelaldehyde → NAD + 3,4-Dihydroxyphenylethyleneglycol  (cytosol)